# Yersinia enterocolitica NW51

Carbohydrate-active enzymes of this genome, by CAZy family (locus or protein name [GenBank protein]).
Taxonomy ID: 630
Lineage: cellular organisms; Bacteria; Pseudomonadati; Pseudomonadota; Gammaproteobacteria; Enterobacterales; Yersiniaceae; Yersinia
Glycoside Hydrolases (GH) in 45 proteins; GlycosylTransferases (GT) in 38 proteins; Polysaccharide Lyases (PL) in 7 proteins; Carbohydrate Esterases (CE) in 4 proteins; Carbohydrate-Binding Modules (CBM) in 10 proteins

GH1 (7): N4223_00420 [UYK22928.1]; N4223_12935 [UYK21467.1]; N4223_13575 [UYK21585.1]; N4223_15445 [UYK21927.1]; N4223_08715 [UYK24452.1]; N4223_14055 (AscB) [UYK21671.1]; N4223_13950 [UYK21651.1]
GH2 (1): N4223_07640 [UYK24262.1]
GH3 (2): N4223_11705 (NagZ) [UYK21240.1]; N4223_02470 [UYK23307.1]
GH4 (2): N4223_01150 [UYK23066.1]; N4223_04540 [UYK23694.1]
GH5+CBM35 (1): N4223_00415 [UYK24944.1]
GH8 (1): N4223_00580 (BcsZ) [UYK22954.1]
GH13 (3): N4223_00075 [UYK22866.1]; N4223_08120 (AmyA) [UYK24351.1]; N4223_02045 (TreC) [UYK23231.1]
GH20 (1): N4223_05730 [UYK23907.1]
GH23 (5): N4223_15080 (MltF) [UYK21856.1]; N4223_17295 (SltY) [UYK22268.1]; N4223_03300 (MltC) [UYK23461.1]; N4223_09840 [UYK24655.1]; N4223_12915 [UYK21463.1]
GH23+CBM50+CBM50 (1): N4223_15690 (MltD) [UYK21974.1]
GH24 (2): N4223_11535 [UYK21208.1]; N4223_11000 [UYK21106.1]
GH28 (1): N4223_19515 [UYK22665.1]
GH31 (1): N4223_03695 [UYK23533.1]
GH32 (2): N4223_17470 [UYK22300.1]; N4223_11570 [UYK21215.1]
GH73 (1): N4223_07830 (FlgJ) [UYK24299.1]
GH77 (1): N4223_00960 (MalQ) [UYK23028.1]
GH102 (1): N4223_03970 (MltA) [UYK23583.1]
GH103 (2): N4223_14025 (MltB) [UYK21665.1]; N4223_10605 [UYK21031.1]
GH104 (1): N4223_11135 [UYK21132.1]
GH171 (1): N4223_02480 [UYK23309.1]
GH186 (1): N4223_11935 [UYK24848.1]
GHnc (1): N4223_11760 (MltG) [UYK21251.1]
GT2 (8): N4223_01240 [UYK23083.1]; N4223_10325 (PgaC) [UYK20980.1]; N4223_11930 (MdoH) [UYK21285.1]; N4223_09735 (ArnC) [UYK24637.1]; N4223_19995 [UYK22752.1]; N4223_05120 [UYK23801.1]; N4223_15755 [UYK21986.1]; N4223_00570 (BcsA) [UYK22953.1]
GT4 (4): N4223_17520 [UYK22308.1]; N4223_05090 [UYK23795.1]; N4223_05080 [UYK23793.1]; N4223_05095 [UYK23796.1]
GT5 (1): N4223_00915 (GlgA) [UYK24732.1]
GT9 (5): N4223_19980 (RfaF) [UYK22750.1]; N4223_01235 [UYK23082.1]; N4223_02565 [UYK23326.1]; N4223_19985 (RfaC) [UYK22751.1]; N4223_17575 (RfaQ) [UYK22318.1]
GT19 (1): N4223_04130 (LpxB) [UYK23615.1]
GT26 (1): N4223_19435 (RffM) [UYK22650.1]
GT28 (1): N4223_16895 (MurG) [UYK22192.1]
GT30 (1): N4223_19990 (WaaA) [UYK24938.1]
GT35 (2): N4223_00920 (GlgP) [UYK23020.1]; N4223_00955 (MalP) [UYK23027.1]
GT41 (1): N4223_04405 [UYK23669.1]
GT51 (4): N4223_14910 (PbpC) [UYK21824.1]; N4223_16615 (MrcB) [UYK22141.1]; N4223_02250 (MtgA) [UYK23269.1]; N4223_01050 (MrcA) [UYK23046.1]
GT56 (1): N4223_19445 [UYK22652.1]
GT60 (1): N4223_07155 [UYK24171.1]
GT83 (1): N4223_09720 (ArnT) [UYK24634.1]
GT84+GH189+GH94 (1): N4223_04550 [UYK23696.1]
GT119 (2): N4223_05550 (MrdB) [UYK23878.1]; N4223_16900 (FtsW) [UYK22193.1]
GT120 (1): N4223_19440 (WzyE) [UYK22651.1]
GT121 (2): N4223_17570 (Waal-pS) [UYK22317.1]; N4223_11585 (Waal-oS) [UYK24846.1]
PL2 (2): N4223_09920 [UYK24831.1]; N4223_00600 [UYK22958.1]
PL17 (1): N4223_17915 [UYK22377.1]
PL22 (1): N4223_09970 (OgL) [UYK24680.1]
PL38 (3): N4223_06355 [UYK24019.1]; N4223_17885 [UYK22372.1]; N4223_17910 [UYK24915.1]
CE4+GH153 (1): N4223_10330 (PgaB) [UYK20981.1]
CE8 (1): N4223_17485 [UYK22303.1]
CE9 (1): N4223_05700 (NagA) [UYK23901.1]
CE11 (1): N4223_16865 (LpxC) [UYK22186.1]
CBM32 (1): N4223_00605 [UYK22959.1]
CBM34+GH13 (1): N4223_04645 (MalZ) [UYK23714.1]
CBM48+GH13 (2): N4223_00905 (GlgX) [UYK23018.1]; N4223_00900 (GlgB) [UYK23017.1]
CBM50 (3): N4223_10190 (ActS) [UYK24833.1]; N4223_16390 (NlpD) [UYK24894.1]; N4223_10700 (MepM) [UYK21048.1]
CBM50+CBM50 (1): N4223_18330 (AmiB) [UYK24920.1]